Organism: Solanum lycopersicum
Source: TomatoCyc table of 20230103 (computationally predicted pathway/genome database)

Steps:
1. L-glutamate + ATP => γ-L-glutamyl 5-phosphate + ADP (EC 2.7.2.11)
   enzyme: glutamate 5-kinase, encoded by Solyc06g019170.3, Solyc08g043170.5
2. γ-L-glutamyl 5-phosphate + NADPH + H+ => L-glutamate 5-semialdehyde + phosphate + NADP+ (EC 1.2.1.41)
   enzyme: glutamate-5-semialdehyde dehydrogenase, encoded by Solyc06g019170.3, Solyc08g043170.5
3. L-ornithine + 2-oxoglutarate => L-glutamate + L-glutamate 5-semialdehyde (EC 2.6.1.13)
   enzyme: ornithine aminotransferase, encoded by Solyc08g048460.2
   enzyme: Ornithine--oxo-glutarate aminotransferase, encoded by Solyc08g048450.4
4. L-glutamate 5-semialdehyde <=> H+ + H2O + (S)-1-pyrroline-5-carboxylate (spontaneous)
   follows step 2
5. (S)-1-pyrroline-5-carboxylate + NAD(P)H + 2 H+ => L-proline + NAD(P)+ (EC 1.5.1.2)
   enzyme: pyrroline-5-carboxylate reductase, encoded by Solyc02g068640.3

Genes (5): Solyc06g019170, Solyc08g043170, Solyc08g048460, OAT, Solyc02g068640

This is the pathway L-proline biosynthesis III (from L-ornithine)

Identifier: PWY-3341
Pathway class: L-proline Biosynthesis
Evidence in the reference record: experimental
References: PMID 8022935, 1384052, 9576796, 8103048, 15032841, 12602867, 14742440

Summary (from the reference record of this pathway):
In addition to be a major constituent of proteins, proline also acts as an osmotic protectant in bacteria, plants and animals that are under osmotic stress. In Arabidopsis, proline can account for up to 20% of the free amino acid pool after salt stress[PMID 8022935]. There are two alternative routes in proline biosynthesis in higher plants: the ornithine and the glutamate pathways. It is also known that, as in plants, both ornithine and glutamate are precursors of proline biosynthesis in microorganisms and mammals. The plant glutamate pathway differs from that in bacteria and human. In bacteria and human, the conversion of glutamate to glutamate-5-semialdehyde (GSA) is catalyzed by two enzymes via two consecutive reactions, whereas, in higher plants the conversion is catalyzed by a bi-functional enzyme in a single reaction[PMID 1384052]. Many research activities have been devoted to understand the relative contributions of the two alternative pathways to the increased proline accumulations under stress. Measurement of free proline content and gene expression and enzyme activity levels from salt-stress treated plants[PMID 9576796] showed that in young Arabidopsis plants, both the ornithine and the glutamate pathways contribute to the increase of proline level during osmotic stress, whereas, in adult plants, only the glutamate pathway plays an important role in proline accumulation. The decreased ornithine aminotransferase (OAT) and increased pyrroline-5-carboxylate synthetase (P5CS) transcripts level in salt-stressed month bean plants suggested that the glutamate pathway is the major contributor in proline accumulation upon osmotic stress[PMID 8103048]. The same study also found that the glutamate pathway is upregulated under nitrogen limitation, whereas, the ornithine pathway is prominent under high nitrogen input. Studies of transcripts level of P5CS and OAT and their correlations with the free proline content in Medicago, however, suggested that both the ornithine and the glutamate pathways contribute to the osmotic stress-induced proline accumulation[PMID 15032841]. Abscisic acid (ABA) and salt stress stimulate proline biosynthesis in plants[PMID 12602867]. On the other hand, phospholipase D (PLD) was shown a negative regulator of proline biosynthesis in Arabidopsis thaliana[PMID 14742440]. The first reaction catalyzed by P5CS is the rate-limiting step. P5CS is primarily regulated at the transcriptional level[PMID 9351242].
